Organism: Leptospira congkakensis. Proteins placed by automatic annotation (unreviewed entries).

Other members. Genes: EHQ69_18645 (A0A4Z1AF36)

Pathway: osmoregulated periplasmic glucan (OPG) biosynthesis (glycan metabolism) in Leptospira congkakensis.
